Organism: Arachidicoccus ginsenosidivorans. Proteins placed by automatic annotation (unreviewed entries).

Sub-pathway: FAD from FMN
Step 1 of 1: FAD synthase (EC 2.7.7.2); riboflavin kinase (EC 2.7.1.26). Genes: FSB73_04415 (A0A5B8VJA4)
  FMN + ATP + H(+) = FAD + diphosphate [RHEA:17237]
  riboflavin + ATP = FMN + ADP + H(+) [RHEA:14357]

Pathway: FAD biosynthesis (cofactor biosynthesis) in Arachidicoccus ginsenosidivorans.
